# Vasopressin-regulated water reabsorption - Myotis davidii (David's myotis)
KEGG pathway myd04962
Organism: Myotis davidii (David's myotis) (Eukaryotes > Animals > Mammals > Chiroptera)
Derived from the reference map by orthology, which does not show that the pathway is active here.
Class: Organismal Systems > Excretory system

In the kidney, the antidiuretic hormone vasopressin (AVP) is a critical regulator of water homeostasis by controlling the water movement from lumen to the interstitium for water reabsorption and adjusting the urinary water excretion. In normal physiology, AVP is secreted into the circulation by the posterior pituitary gland, in response to an increase in serum osmolality or a decrease in effective circulating volume. When reaching the kidney, AVP binds to V2 receptors on the basolateral surface of the collecting duct epithelium, triggering a G-protein-linked signaling cascade, which leads to water channel aquaporin-2 (AQP2) vesicle insertion into the apical plasma membrane. This results in higher water permeability in the collecting duct and, driven by an osmotic gradient, pro-urinary water then passes the membrane through AQP2 and leaves the cell on the basolateral side via AQP3 and AQP4 water channels, which are constitutively expressed on the basolateral side of these cells. When isotonicity is restored, reduced blood AVP levels results in AQP2 internalization, leaving the apical membrane watertight again.

Interactions and regulation (reference wiring, genes placed by orthology):
- VAMP2 binds STX4.
- AVPR2 activates 102774843 [GNAS]/102775507 [GNAS].
- 102774843 [GNAS]/102775507 [GNAS] activates ADCY6/ADCY3/ADCY9.
- ADCY6/ADCY3/ADCY9 activates 3',5'-Cyclic AMP.
- 3',5'-Cyclic AMP activates PRKACA/PRKACB/102759840 [PKA].
- PRKACA/PRKACB/102759840 [PKA] activates ARHGDIB/ARHGDIA/ARHGDIG and CREB1 group (CREB1, CREB3, CREB3L3, CREB3L1, CREB3L4, CREB3L2, CREB5).
- PRKACA/PRKACB/102759840 [PKA] activates AQP2 by phosphorylation.
- CREB1 group induces expression of AQP2.

Genes:
- AVPR2 (102758757): arginine vasopressin receptor 2 [K04228]
- 102759840: cGMP-dependent protein kinase 1 [K04345; EC 2.7.11.11]
- PRKACA (102772218): protein kinase cAMP-activated catalytic subunit alpha [K04345; EC 2.7.11.11]
- PRKACB (102773780): protein kinase cAMP-activated catalytic subunit beta [K04345; EC 2.7.11.11]
- 102774843: guanine nucleotide-binding protein G(s) subunit alpha [K04632]
- 102775507: guanine nucleotide-binding protein G(s) subunit alpha [K04632]
- DCTN1 (102752168): dynactin subunit 1 [K04648]
- CREB1 (102754892): cAMP responsive element binding protein 1 [K05870]
- NSF (102755866): vesicle-fusing ATPase [K06027; EC 3.6.4.6]
- RAB5A (102755118): RAB5A, member RAS oncogene family [K07887]
- RAB5B (102757494): RAB5B, member RAS oncogene family [K07888]
- RAB5C (102758064): RAB5C, member RAS oncogene family [K07889]
- 102773543: ras-related protein Rab-5C [K07889]
- RAB11A (102772427): RAB11A, member RAS oncogene family [K07904]
- RAB11B (102766733): RAB11B, member RAS oncogene family [K07905]
- ADCY3 (102757252): adenylate cyclase 3 [K08043; EC 4.6.1.1]
- ADCY6 (102766123): adenylate cyclase 6 [K08046; EC 4.6.1.1]
- ADCY9 (102760324): adenylate cyclase 9 [K08049; EC 4.6.1.1]
- CREB5 (102769297): cAMP responsive element binding protein 5 [K09047]
- CREB3 (102762431): cAMP responsive element binding protein 3 [K09048]
- CREB3L3 (102764297): cAMP responsive element binding protein 3 like 3 [K09048]
- CREB3L1 (102768092): cAMP responsive element binding protein 3 like 1 [K09048]
- CREB3L4 (102772259): cAMP responsive element binding protein 3 like 4 [K09048]
- CREB3L2 (102773515): cAMP responsive element binding protein 3 like 2 [K09048]
- AQP2 (102760599): aquaporin-2 [K09865]
- AQP4 (102766346): aquaporin 4 [K09866]
- AQP3 (102757311): aquaporin 3 (Gill blood group) [K09876]
- DYNC1H1 (102764744): dynein cytoplasmic 1 heavy chain [K10413]
- DYNC2H1 (102760102): dynein cytoplasmic 2 heavy chain [K10414]
- DYNC1I1 (102751789): dynein cytoplasmic 1 intermediate chain [K10415]
- DYNC1I2 (102771055): dynein cytoplasmic 1 intermediate chain [K10415]
- DYNC1LI1 (102754057): dynein cytoplasmic 1 light intermediate chain 1 [K10416]
- DYNC1LI2 (102760758): dynein cytoplasmic 1 light intermediate chain 2 [K10416]
- DYNC2LI1 (102756658): dynein cytoplasmic 2 light intermediate chain [K10417]
- DYNLL2 (102752144): dynein light chain LC8-type [K10418]
- DYNLL1 (102772027): dynein light chain LC8-type [K10418]
- 102773335: dynein light chain LC8-type [K10418]
- DCTN2 (102762321): dynactin subunit 2 [K10424]
- DCTN4 (102769411): dynactin subunit 4 [K10426]
- DCTN5 (102775375): dynactin subunit 5 [K10427]
- DCTN6 (102773255): dynactin subunit 6 [K10428]
- ARHGDIB (102762956): Rho GDP-dissociation inhibitor [K12462]
- ARHGDIA (102768381): Rho GDP-dissociation inhibitor [K12462]
- ARHGDIG (102773257): Rho GDP-dissociation inhibitor [K12462]
- STX4 (102773014): syntaxin 4 [K13502]
- VAMP2 (102753120): vesicle associated membrane protein 2 [K13504]
